# Lipid metabolism > lipid droplet-associated activities

Organism: Glycine max
Source: MapMan bin assignment (MapMan store resource 533)

Lipid metabolism > lipid droplet-associated activities > lipid droplet biogenesis factor (SEIPIN) (4):
- LOC100788783 (seipin-1)
- LOC100796452 (seipin-2)
- LOC100813191 (seipin-1)
- LOC100813988 (seipin-2)

Lipid metabolism > lipid droplet-associated activities > lipid droplet structural protein (OLEOSIN/OLO) (13):
glyma.14g125500, LOC100301903, LOC100306353, LOC100776469, LOC100779237, LOC100779242, LOC100789191, LOC100794728, LOC100794783, LOC100809872, OLEO1, P89, P91

Lipid metabolism > lipid droplet-associated activities > peroxygenase (CALEOSIN/CLO/PXG) (11):
- LOC100800378 (probable peroxygenase 5)
- LOC100802743 (peroxygenase 2)
- glyma.20g200900
- PM13 (Ca+2-binding EF hand protein)
- LOC121172759 (probable peroxygenase 4)
- LOC100800915 (probable peroxygenase 4)
- LOC100813066 (caleosin domain-containing protein)
- glyma.09g137700
- LOC100306686 (putative peroxygenase)
- glyma.20g201000
- LOC100799842 (uncharacterized LOC100799842)

Lipid metabolism > lipid droplet-associated activities > dehydrogenase (STEROLEOSIN/SLO/HSD) (4):
LOC100795844, LOC100808990, LOC100787835, LOC100780731

Lipid metabolism > lipid droplet-associated activities > associated factor (LDAP) (9):
LOC102667791 glyma.02g195800 LOC100816931 LOC100500275 LOC100499806 LOC100808646 LOC102666888 LOC112935895 LOC100527222

Lipid metabolism > lipid droplet-associated activities > associated factor (LDIP) (3):
- LOC100306640 (uncharacterized LOC100306640)
- LOC100798498 (uncharacterized LOC100798498)
- LOC100799172 (uncharacterized LOC100799172)

Lipid metabolism > lipid droplet-associated activities > associated factor (OBAP) (3):
glyma.15g088300, LOC100305847, LOC100306351

Identifier: 5.8
Parent bin: Lipid metabolism
Child terms with annotated genes: Lipid metabolism > lipid droplet-associated activities > lipid droplet biogenesis factor (SEIPIN) (4); Lipid metabolism > lipid droplet-associated activities > lipid droplet structural protein (OLEOSIN/OLO) (13); Lipid metabolism > lipid droplet-associated activities > peroxygenase (CALEOSIN/CLO/PXG) (11); Lipid metabolism > lipid droplet-associated activities > dehydrogenase (STEROLEOSIN/SLO/HSD) (4); Lipid metabolism > lipid droplet-associated activities > associated factor (LDAP) (9); Lipid metabolism > lipid droplet-associated activities > associated factor (LDIP) (3); Lipid metabolism > lipid droplet-associated activities > associated factor (OBAP) (3)
